Organism: Terfezia boudieri ATCC MYA-4762. Proteins placed by automatic annotation (unreviewed entries).

Sub-pathway: prephenate from chorismate
Step 1 of 1: chorismate mutase (EC 5.4.99.5). Genes: L211DRAFT_817748 (A0A3N4LZ84)
  chorismate = prephenate [RHEA:13897]

Pathway: prephenate biosynthesis (metabolic intermediate biosynthesis) in Terfezia boudieri ATCC MYA-4762.
